A KEGG organism pathway
Organism: Streptomyces broussonetiae (Prokaryotes > Bacteria > Actinomycetota > Streptomyces)
Genes are placed on KEGG's reference pathway by orthology. The organism may not use every step.
Only part of this genome's gene assignments is listed here.

Reactions:
  2-Oxo-3-hydroxy-4-phosphobutanoate <=> O-Phospho-4-hydroxy-L-threonine. O-Phospho-4-hydroxy-L-threonine + 2-Oxoglutarate <=> 2-Oxo-3-hydroxy-4-phosphobutanoate + L-Glutamate (R05085, EC 2.6.1.52). Catalysed by phosphoserine aminotransferase: serC (GQF42_20680).
  D-Ribose 5-phosphate + D-Glyceraldehyde 3-phosphate + L-Glutamine => Pyridoxal phosphate. D-Ribose 5-phosphate + D-Glyceraldehyde 3-phosphate + L-Glutamine <=> Pyridoxal phosphate + L-Glutamate + 3 H2O + Orthophosphate (R10089, EC 4.3.3.6). Catalysed by pyridoxal 5'-phosphate synthase pdxS subunit: pdxS (GQF42_10195); pyridoxal 5'-phosphate synthase pdxT subunit: pdxT (GQF42_10190).
  O-Phospho-4-hydroxy-L-threonine => 4-Hydroxy-L-threonine. O-Phospho-4-hydroxy-L-threonine + H2O <=> 4-Hydroxy-L-threonine + Orthophosphate (R05086, EC 4.2.3.1). Catalysed by threonine synthase: GQF42_29290.

The pathway described above: Vitamin B6 metabolism - Streptomyces broussonetiae
KEGG pathway sbro00750
Class: Metabolism > Metabolism of cofactors and vitamins

Modules complete in this genome:
  Pyridoxal phosphate biosynthesis, R5P + glyceraldehyde-3P + glutamine => pyridoxal-P (M00916)
